MapMan bin: Protein modification > phosphorylation > TKL protein kinase superfamily > protein kinase (L-lectin)
Species: Amborella trichopoda
Database: MapMan bin assignment (PLAZA 5.0)
Identifier: 18.4.1.19
Parent bin: Protein modification > phosphorylation > TKL protein kinase superfamily

Genes assigned to this bin (35):
ATR0030G020, ATR0122G032, ATR0314G040, ATR0322G037, ATR0559G029, ATR0559G065, ATR0559G119, ATR0559G154, ATR0559G180, ATR0559G235, ATR0559G237, ATR0559G243, ATR0559G257, ATR0559G262, ATR0559G291, ATR0559G296, ATR0559G306, ATR0559G325, ATR0559G334, ATR0559G341, ATR0605G290, ATR0618G203, ATR0665G325, ATR0665G501, ATR0737G074,
ATR0737G159, ATR0751G122, ATR0800G025, ATR0800G057, ATR0800G135, ATR0800G143, ATR0824G084, ATR0824G231, ATR0824G284, ATR1120G140
